Protein biosynthesis > cytosolic ribosome > small subunit (SSU) > SSU processome > PWP2/UTP1 assembly factor
Galdieria sulphuraria, MapMan bin assignment (Mercator4 X4, Ensembl Plants 39)

Identifier: 17.1.2.2.12
Parent bin: Protein biosynthesis > cytosolic ribosome > small subunit (SSU) > SSU processome

Genes assigned to this bin (1):
- Gasu_05750 (transducin family protein / WD-40 repeat family protein)
